Organism: Bacteroides ovatus. Proteins placed by automatic annotation (unreviewed entries).

Member: tRNA (guanine(46)-N(7))-methyltransferase (EC 2.1.1.33). Genes: trmB (F3D66_11615, A0A139LLV7)
  guanosine(46) in tRNA + S-adenosyl-L-methionine = N(7)-methylguanosine(46) in tRNA + S-adenosyl-L-homocysteine [RHEA:42708]

Pathway: N(7)-methylguanine-tRNA biosynthesis (trna modification) in Bacteroides ovatus.
